Alanine and Aspartate Metabolism in Clostridium cylindrosporum DSM 605
Subsystem of EMBL GEMs Clostridium cylindrosporum DSM 605, a genome-scale metabolic model of Clostridium cylindrosporum DSM 605. It holds 5 reactions and 9 genes.
The model file names no subsystems; reactions are grouped by the subsystem or pathway that their identifiers have in BiGG, VMH, KEGG or MetaCyc, so a group may be only a fragment of its pathway.

reaction | equation | compartment | EC | gene rule | PMID
Alanine racemase | L-Alanine <-> D-Alanine | cytosol | 5.1.1.1 | WP_048571496.1 | -
L-alanine transaminase | 2-Oxoglutarate + L-Alanine <-> L-Glutamate + Pyruvate | cytosol | 2.6.1.2 | WP_048571144.1 | -
Aspartate transaminase | 2-Oxoglutarate + L-Aspartate <-> L-Glutamate + Oxaloacetate | cytosol | 2.6.1.1 | WP_048569113.1 or WP_048569132.1 or WP_048569421.1 or WP_048570625.1 or WP_048570699.1 or WP_048571144.1 | -
L-asparaginase | L-Asparagine + H2O -> L-Aspartate + Ammonium | cytosol | 3.5.1.38 | WP_048570320.1 | -
Asparagine synthetase | L-Aspartate + ATP + Ammonium -> AMP + L-Asparagine + H+ + Diphosphate | cytosol | 6.3.1.1 | WP_048570220.1 | -